Coenzyme A biosynthesis in Cryobacterium arcticum

Class: Cofactor biosynthesis. Proteins placed by automatic annotation (unreviewed entries).

Sub-pathway: CoA from (R)-pantothenate
Step 1 of 5: pantothenate kinase (EC 2.7.1.33). Genes: coaA (PA27867_2917, A0A1B1BMT0), coaA (CTB96_18725, A0A317ZUW6)
  (R)-pantothenate + ATP = (R)-4'-phosphopantothenate + ADP + H(+) [RHEA:16373]
Step 3 of 5: phosphopantothenoylcysteine decarboxylase (EC 4.1.1.36); phosphopantothenate--cysteine ligase (CTP) (EC 6.3.2.5). Genes: coaBC (PA27867_1843, A0A1B1BJS6), coaBC (CTB96_13405, A0A317ZSG7)
  N-[(R)-4-phosphopantothenoyl]-L-cysteine + H(+) = (R)-4'-phosphopantetheine + CO2 [RHEA:16793]
  (R)-4'-phosphopantothenate + L-cysteine + CTP = N-[(R)-4-phosphopantothenoyl]-L-cysteine + CMP + diphosphate + H(+) [RHEA:19397]
Step 4 of 5: pantetheine-phosphate adenylyltransferase (EC 2.7.7.3). Genes: coaD (PA27867_2130, A0A1B1BKC9), coaD (CTB96_14740, A0A317ZN88)
  (R)-4'-phosphopantetheine + ATP + H(+) = 3'-dephospho-CoA + diphosphate [RHEA:19801]
Step 5 of 5: dephospho-CoA kinase (EC 2.7.1.24). Genes: coaE (PA27867_1818, A0A1B1BJS9), coaE (CTB96_13275, A0A317ZMB2)
  3'-dephospho-CoA + ATP = ADP + CoA + H(+) [RHEA:18245]
